UDP-alpha-D-xylose biosynthesis in Marinilabilia rubra

Class: Nucleotide-sugar biosynthesis. Proteins placed by automatic annotation (unreviewed entries).

Other members. Genes: DDZ16_14640 (A0A2U2B6M6)
